Glycogen biosynthesis in Symbiodinium necroappetens

Class: Glycan biosynthesis. Proteins placed by automatic annotation (unreviewed entries).

Other members. Genes: glgB (SNEC2469_LOCUS19303, A0A812WFE4), mok12 (SNEC2469_LOCUS24374, A0A812ZCM8)
